Citrate cycle (TCA cycle) - Marinivivus vitaminiproducens
KEGG pathway mvp00020
Organism: Marinivivus vitaminiproducens (Prokaryotes > Bacteria > Alphaproteobacteria > Marinivivus)
Derived from the reference map by orthology, which does not show that the pathway is active here.
Only part of this genome's gene assignments is listed here.
Class: Metabolism > Carbohydrate metabolism

Reactions
* Succinyl-CoA <=> Succinate. ATP + Succinate + CoA <=> ADP + Orthophosphate + Succinyl-CoA (R00405, EC 6.2.1.5). Catalysed by succinyl-CoA synthetase alpha subunit: sucD (P4R82_19595).
* Fumarate <=> (S)-Malate. (S)-Malate <=> Fumarate + H2O (R01082, EC 4.2.1.2). Catalysed by fumarate hydratase, class II: fumC (P4R82_13440).
